FAD biosynthesis in Sneathia vaginalis

Class: Cofactor biosynthesis. Proteins placed by automatic annotation (unreviewed entries).

Sub-pathway: FAD from FMN
Step 1 of 1: FAD synthase (EC 2.7.7.2); riboflavin kinase (EC 2.7.1.26). Genes: VC03_03395 (A0A0E3ZA13)
  FMN + ATP + H(+) = FAD + diphosphate [RHEA:17237]
  riboflavin + ATP = FMN + ADP + H(+) [RHEA:14357]
